A KEGG organism pathway
Organism: Daphnia pulicaria (Eukaryotes > Animals > other Arthropods > Crustaceans)
Genes are placed on KEGG's reference pathway by orthology. The organism may not use every step.

Reaction sequence 1
1) L-Leucine <=> 4-Methyl-2-oxopentanoate. L-Leucine + 2-Oxoglutarate <=> 4-Methyl-2-oxopentanoate + L-Glutamate (R01090, EC 2.6.1.42). Catalysed by branched-chain amino acid aminotransferase: 124351089.
2) 4-Methyl-2-oxopentanoate + Enzyme N6-(lipoyl)lysine => [Dihydrolipoyllysine-residue (2-methylpropanoyl)transferase] S-(3-methylbutanoyl)dihydrolipoyllysine. 4-Methyl-2-oxopentanoate + Thiamin diphosphate <=> 3-Methyl-1-hydroxybutyl-ThPP + CO2 (R07601, EC 1.2.4.4). Catalysed by 2-oxoisovalerate dehydrogenase E1 component subunit alpha: BckdhA (124311193); 2-oxoisovalerate dehydrogenase E1 component subunit beta: BckdhB (124342428). Then: 3-Methyl-1-hydroxybutyl-ThPP + Enzyme N6-(lipoyl)lysine <=> [Dihydrolipoyllysine-residue (2-methylpropanoyl)transferase] S-(3-methylbutanoyl)dihydrolipoyllysine + Thiamin diphosphate (R07602, EC 1.2.4.4). Catalysed by 2-oxoisovalerate dehydrogenase E1 component subunit alpha: BckdhA; 2-oxoisovalerate dehydrogenase E1 component subunit beta: BckdhB.
3) [Dihydrolipoyllysine-residue (2-methylpropanoyl)transferase] S-(3-methylbutanoyl)dihydrolipoyllysine => 3-Methylbutanoyl-CoA + Enzyme N6-(dihydrolipoyl)lysine. 3-Methylbutanoyl-CoA + Enzyme N6-(dihydrolipoyl)lysine <=> CoA + [Dihydrolipoyllysine-residue (2-methylpropanoyl)transferase] S-(3-methylbutanoyl)dihydrolipoyllysine (R04097, EC 2.3.1.168). Catalysed by 2-oxoisovalerate dehydrogenase E2 component (dihydrolipoyl transacylase): Dbct (124337018).
4) Enzyme N6-(dihydrolipoyl)lysine => Enzyme N6-(lipoyl)lysine. Enzyme N6-(dihydrolipoyl)lysine + NAD+ <=> Enzyme N6-(lipoyl)lysine + NADH + H+ (R07618, EC 1.8.1.4). Catalysed by dihydrolipoyl dehydrogenase: 124312684.
5) From the product of step 3: 3-Methylbutanoyl-CoA => 3-Methylcrotonyl-CoA. 3-Methylbutanoyl-CoA + FAD <=> 3-Methylcrotonyl-CoA + FADH2 (R04095, EC 1.3.8.4, 1.3.8.7). Catalysed by acyl-CoA dehydrogenase: 124325939, Mcad (124326213); isovaleryl-CoA dehydrogenase: 124311194.
6) 3-Methylcrotonyl-CoA => 3-Methylglutaconyl-CoA. ATP + 3-Methylcrotonyl-CoA + HCO3- <=> ADP + Orthophosphate + 3-Methylglutaconyl-CoA (R04138, EC 6.4.1.4). Catalysed by 3-methylcrotonyl-CoA carboxylase alpha subunit: Mccc1 (124312081); 3-methylcrotonyl-CoA carboxylase beta subunit: Mccc2 (124311084).
7) 3-Methylglutaconyl-CoA <=> (S)-3-Hydroxy-3-methylglutaryl-CoA. (S)-3-Hydroxy-3-methylglutaryl-CoA <=> 3-Methylglutaconyl-CoA + H2O (R02085, EC 4.2.1.18). Catalysed by methylglutaconyl-CoA hydratase: 124314201.
8) (S)-3-Hydroxy-3-methylglutaryl-CoA => Acetoacetate. (S)-3-Hydroxy-3-methylglutaryl-CoA <=> Acetyl-CoA + Acetoacetate (R01360, EC 4.1.3.4). Catalysed by hydroxymethylglutaryl-CoA lyase: 124328530.

Reaction sequence 2
1) Propanoyl-CoA => (S)-Methylmalonyl-CoA. ATP + Propanoyl-CoA + HCO3- <=> ADP + Orthophosphate + (S)-Methylmalonyl-CoA (R01859, EC 6.4.1.3). Catalysed by propionyl-CoA carboxylase alpha subunit: 124329046; propionyl-CoA carboxylase beta subunit: 124327640.
2) (S)-Methylmalonyl-CoA <=> (R)-Methylmalonyl-CoA. (R)-Methylmalonyl-CoA <=> (S)-Methylmalonyl-CoA (R02765, EC 5.1.99.1). Catalysed by methylmalonyl-CoA/ethylmalonyl-CoA epimerase: 124341388.
3) (R)-Methylmalonyl-CoA <=> Succinyl-CoA (R00833, EC 5.4.99.2). Catalysed by methylmalonyl-CoA mutase: 124348887.

Further reactions
- 3-Methyl-2-oxobutanoic acid + Thiamin diphosphate => 2-Methyl-1-hydroxypropyl-ThPP. 3-Methyl-2-oxobutanoic acid + Thiamin diphosphate <=> 2-Methyl-1-hydroxypropyl-ThPP + CO2 (R07599, EC 1.2.4.4). Catalysed by 2-oxoisovalerate dehydrogenase E1 component subunit alpha: BckdhA; 2-oxoisovalerate dehydrogenase E1 component subunit beta: BckdhB.
- 2-Methyl-1-hydroxypropyl-ThPP + Enzyme N6-(lipoyl)lysine <=> [Dihydrolipoyllysine-residue (2-methylpropanoyl)transferase] S-(2-methylpropanoyl)dihydrolipoyllysine + Thiamin diphosphate (R07600, EC 1.2.4.4). Catalysed by 2-oxoisovalerate dehydrogenase E1 component subunit alpha: BckdhA; 2-oxoisovalerate dehydrogenase E1 component subunit beta: BckdhB.
- (S)-3-Methyl-2-oxopentanoic acid + Thiamin diphosphate => 2-Methyl-1-hydroxybutyl-ThPP. (S)-3-Methyl-2-oxopentanoic acid + Thiamin diphosphate <=> 2-Methyl-1-hydroxybutyl-ThPP + CO2 (R07603, EC 1.2.4.4). Catalysed by 2-oxoisovalerate dehydrogenase E1 component subunit alpha: BckdhA; 2-oxoisovalerate dehydrogenase E1 component subunit beta: BckdhB.
- Enzyme N6-(lipoyl)lysine + 2-Methyl-1-hydroxybutyl-ThPP => [Dihydrolipoyllysine-residue (2-methylpropanoyl)transferase] S-(2-methylbutanoyl)dihydrolipoyllysine + Thiamin diphosphate. 2-Methyl-1-hydroxybutyl-ThPP + Enzyme N6-(lipoyl)lysine <=> [Dihydrolipoyllysine-residue (2-methylpropanoyl)transferase] S-(2-methylbutanoyl)dihydrolipoyllysine + Thiamin diphosphate (R07604, EC 1.2.4.4). Catalysed by 2-oxoisovalerate dehydrogenase E1 component subunit alpha: BckdhA; 2-oxoisovalerate dehydrogenase E1 component subunit beta: BckdhB.
- [Dihydrolipoyllysine-residue (2-methylpropanoyl)transferase] S-(2-methylbutanoyl)dihydrolipoyllysine => (S)-2-Methylbutanoyl-CoA + Enzyme N6-(dihydrolipoyl)lysine. (S)-2-Methylbutanoyl-CoA + Enzyme N6-(dihydrolipoyl)lysine <=> CoA + [Dihydrolipoyllysine-residue (2-methylpropanoyl)transferase] S-(2-methylbutanoyl)dihydrolipoyllysine (R03174, EC 2.3.1.168). Catalysed by 2-oxoisovalerate dehydrogenase E2 component (dihydrolipoyl transacylase): Dbct.
- (S)-2-Methylbutanoyl-CoA => 2-Methylbut-2-enoyl-CoA. (S)-2-Methylbutanoyl-CoA + Acceptor <=> 2-Methylbut-2-enoyl-CoA + Reduced acceptor (R03172, EC 1.3.8.1, 1.3.8.5, 1.3.8.7). Catalysed by butyryl-CoA dehydrogenase: Arc42 (124336231); acyl-CoA dehydrogenase: 124325939, Mcad; short-chain 2-methylacyl-CoA dehydrogenase: 124315350.
- 2-Methylbut-2-enoyl-CoA => (2S,3S)-3-Hydroxy-2-methylbutanoyl-CoA. (2S,3S)-3-Hydroxy-2-methylbutanoyl-CoA <=> 2-Methylbut-2-enoyl-CoA + H2O (R04204, EC 4.2.1.17). Catalysed by enoyl-CoA hydratase: 124326408; enoyl-CoA hydratase / long-chain 3-hydroxyacyl-CoA dehydrogenase: Mtpalpha (124338640).
- (2S,3S)-3-Hydroxy-2-methylbutanoyl-CoA <=> 2-Methylacetoacetyl-CoA. (2S,3S)-3-Hydroxy-2-methylbutanoyl-CoA + NAD+ <=> 2-Methylacetoacetyl-CoA + NADH + H+ (R04203, EC 1.1.1.178, 1.1.1.35). Catalysed by 3-hydroxyacyl-CoA dehydrogenase: 124336826; 3-hydroxyacyl-CoA dehydrogenase / 3-hydroxy-2-methylbutyryl-CoA dehydrogenase: scu (124341893).
- 2-Methylacetoacetyl-CoA => Propanoyl-CoA + Acetyl-CoA. Propanoyl-CoA + Acetyl-CoA <=> CoA + 2-Methylacetoacetyl-CoA (R00927, EC 2.3.1.16). Catalysed by acetyl-CoA acyltransferase 2: yip2 (124341736); acetyl-CoA acyltransferase: Mtpbeta (124314107).
- Acetyl-CoA <=> Acetoacetyl-CoA. 2 Acetyl-CoA <=> CoA + Acetoacetyl-CoA (R00238, EC 2.3.1.16, 2.3.1.9). Catalysed by acetyl-CoA C-acetyltransferase: Acat1 (124334790), Acat2 (124315368); acetyl-CoA acyltransferase 2: yip2; acetyl-CoA acyltransferase: Mtpbeta.
- Acetyl-CoA + Acetoacetyl-CoA => (S)-3-Hydroxy-3-methylglutaryl-CoA. (S)-3-Hydroxy-3-methylglutaryl-CoA + CoA <=> Acetyl-CoA + H2O + Acetoacetyl-CoA (R01978, EC 2.3.3.10). Catalysed by hydroxymethylglutaryl-CoA synthase: 124342708.
- [Dihydrolipoyllysine-residue (2-methylpropanoyl)transferase] S-(2-methylpropanoyl)dihydrolipoyllysine => 2-Methylpropanoyl-CoA + Enzyme N6-(dihydrolipoyl)lysine. 2-Methylpropanoyl-CoA + Enzyme N6-(dihydrolipoyl)lysine <=> CoA + [Dihydrolipoyllysine-residue (2-methylpropanoyl)transferase] S-(2-methylpropanoyl)dihydrolipoyllysine (R02662, EC 2.3.1.168). Catalysed by 2-oxoisovalerate dehydrogenase E2 component (dihydrolipoyl transacylase): Dbct.
- 2-Methylpropanoyl-CoA => 2-Methylprop-2-enoyl-CoA. 2-Methylpropanoyl-CoA + Acceptor <=> 2-Methylprop-2-enoyl-CoA + Reduced acceptor (R02661, EC 1.3.8.1, 1.3.8.5, 1.3.8.7, 1.3.99.-). Catalysed by butyryl-CoA dehydrogenase: Arc42; acyl-CoA dehydrogenase: 124325939, Mcad; short-chain 2-methylacyl-CoA dehydrogenase: 124315350; isobutyryl-CoA dehydrogenase: 124315353.
- 2-Methylprop-2-enoyl-CoA => (S)-3-Hydroxyisobutyryl-CoA. 2-Methylprop-2-enoyl-CoA + H2O <=> (S)-3-Hydroxyisobutyryl-CoA (R04224, EC 4.2.1.17). Catalysed by enoyl-CoA hydratase: 124326408; enoyl-CoA hydratase / long-chain 3-hydroxyacyl-CoA dehydrogenase: Mtpalpha.
- (S)-3-Hydroxyisobutyrate <=> (S)-Methylmalonate semialdehyde. (S)-3-Hydroxyisobutyrate + NAD+ <=> (S)-Methylmalonate semialdehyde + NADH + H+ (R05066, EC 1.1.1.31). Catalysed by 3-hydroxyisobutyrate dehydrogenase: 124316422.
- (S)-Methylmalonate semialdehyde => Methylmalonate. (S)-Methylmalonate semialdehyde + NAD+ + H2O <=> Methylmalonate + NADH + H+ (R03869, EC 1.2.1.3). Catalysed by aldehyde dehydrogenase (NAD+): Aldh (124341025), 124348656, 124349347, 124326146; aldehyde dehydrogenase family 9 member A1: 124344155; aldehyde dehydrogenase family 7 member A1: Aldh7A1 (124315031).
- Methylmalonate => (R)-Methylmalonyl-CoA. Methylmalonate + CoA + ATP <=> (R)-Methylmalonyl-CoA + AMP + Diphosphate (R03383, EC 6.2.1.-). Catalysed by malonyl-CoA/methylmalonyl-CoA synthetase: 124329057, 124329064.
- 3-Methylcrotonyl-CoA <=> 3-Hydroxyisovaleryl-CoA. 3-Hydroxyisovaleryl-CoA <=> 3-Methylcrotonyl-CoA + H2O (R04137, EC 4.2.1.17). Catalysed by enoyl-CoA hydratase: 124326408; enoyl-CoA hydratase / long-chain 3-hydroxyacyl-CoA dehydrogenase: Mtpalpha.
- Acetoacetate <=> Acetoacetyl-CoA. Succinyl-CoA + Acetoacetate <=> Succinate + Acetoacetyl-CoA (R00410, EC 2.8.3.5). Catalysed by 3-oxoacid CoA-transferase: SCOT (124346561).
- L-Valine <=> 3-Methyl-2-oxobutanoic acid. L-Valine + 2-Oxoglutarate <=> 3-Methyl-2-oxobutanoic acid + L-Glutamate (R01214, EC 2.6.1.42). Catalysed by branched-chain amino acid aminotransferase: 124351089.
- (R)-3-Amino-2-methylpropanoate <=> 2-Methyl-3-oxopropanoate. (R)-3-Amino-2-methylpropanoate + Pyruvate <=> 2-Methyl-3-oxopropanoate + L-Alanine (R02050, EC 2.6.1.40). Catalysed by alanine-glyoxylate transaminase / (R)-3-amino-2-methylpropionate-pyruvate transaminase: 124312112.
- 2-Methyl-3-oxopropanoate => Propanoyl-CoA. 2-Methyl-3-oxopropanoate + CoA + NAD+ <=> Propanoyl-CoA + CO2 + NADH + H+ (R00922, EC 1.2.1.27). Catalysed by malonate-semialdehyde dehydrogenase (acetylating) / methylmalonate-semialdehyde dehydrogenase: 124314699.
- L-Isoleucine <=> (S)-3-Methyl-2-oxopentanoic acid. L-Isoleucine + 2-Oxoglutarate <=> (S)-3-Methyl-2-oxopentanoic acid + L-Glutamate (R02199, EC 2.6.1.42). Catalysed by branched-chain amino acid aminotransferase: 124351089.
- L-3-Aminoisobutanoate <=> (S)-Methylmalonate semialdehyde. L-3-Aminoisobutanoate + 2-Oxoglutarate <=> (S)-Methylmalonate semialdehyde + L-Glutamate (R04188, EC 2.6.1.22). Catalysed by 4-aminobutyrate aminotransferase / (S)-3-amino-2-methylpropionate transaminase: 124326158, 124326176, 124338245.

This pathway is Valine, leucine and isoleucine degradation - Daphnia pulicaria.
KEGG pathway dpz00280
Class: Metabolism > Amino acid metabolism

Modules complete in this genome
- Leucine degradation, leucine => acetoacetate + acetyl-CoA (M00036)
- Propanoyl-CoA metabolism, propanoyl-CoA => succinyl-CoA (M00741)
